Organism: Oryza sativa Japonica Group
Source: MapMan bin assignment (MapMan store resource 541)

Genes assigned to this bin (1):
- LOC4335542 (cell division cycle 5-like protein)

MapMan bin: RNA processing > pre-RNA splicing > spliceosome-associated non-snRNP MOS4-associated complex (MAC) > core components > component CDC5/MAC1
Identifier: 16.1.3.1.2
Parent bin: RNA processing > pre-RNA splicing > spliceosome-associated non-snRNP MOS4-associated complex (MAC) > core components
